Lipid metabolism > lipid droplet-associated activities > associated factor (LDIP)
Brassica napus, MapMan bin assignment (PLAZA 5.0)

Identifier: 5.9.6
Parent bin: Lipid metabolism > lipid droplet-associated activities

Genes assigned to this bin (6):
C03p09070, A02p03620, C09p60610, A03p07850, A10p22660, C02p08410
